Proline degradation in Candidatus Brocadia pituitae

Genome GCA_017347445.1 (Planctomycetota); 1 of 2 orthologous groups present.

- AdhE, Succinate-semialdehyde dehydrogenase (COG1012; EC 1.2.1.16): BPIT_19370 (BBO17645.1, 493 aa), BPIT_26180 (BBO18326.1, 505 aa)
  (1) succinate semialdehyde + NADP(+) + H2O = succinate + NADPH + 2 H(+). (2) succinate semialdehyde + NAD(+) + H2O = succinate + NADH + 2 H(+)
Not found in this genome: PutA (COG0506)
